phosphopantothenate biosynthesis I

Organism: Synechococcus elongatus PCC 7942
Source: SynelCyc 26.5
This pathway was predicted computationally in this organism.

Reaction steps:
1. a 5,10-methylenetetrahydrofolate + 3-methyl-2-oxobutanoate + H2O => 2-dehydropantoate + a tetrahydrofolate (EC 2.1.2.11; 3-CH3-2-OXOBUTANOATE-OH-CH3-XFER-RXN)
   enzyme: 3-methyl-2-oxobutanoate hydroxymethyltransferase, encoded by panB (SYNPCC7942_2381); located in cytosol
2. H+ + 2-dehydropantoate + NADPH => (R)-pantoate + NADP+ (EC 1.1.1.169; 2-DEHYDROPANTOATE-REDUCT-RXN)
   enzyme: 2-dehydropantoate 2-reductase, encoded by ilvC (SYNPCC7942_1552); evidence: computational, PMID 15189570
3. β-alanine + (R)-pantoate + ATP => H+ + (R)-pantothenate + diphosphate + AMP (EC 6.3.2.1; PANTOATE-BETA-ALANINE-LIG-RXN)
   enzyme: pantoate ligase, encoded by panC/cmk (SYNPCC7942_1151); located in cytosol
4. (R)-pantothenate + ATP => H+ + (R)-4'-phosphopantothenate + ADP (EC 2.7.1.33; PANTOTHENATE-KIN-RXN)
   enzyme: pantothenate kinase, encoded by coaX (SYNPCC7942_1808); located in cytosol; evidence: computational, PMID 15189570

Genes (4): panB, ilvC, panC/cmk, coaX

Identifier: PANTO-PWY
Synonyms: vitamin B5 biosynthesis
Pathway class: Phosphopantothenate Biosynthesis
Linked pathways: L-valine -> L-valine biosynthesis; (R)-pantothenate -> coenzyme A biosynthesis I
Evidence: computational
